L-proline degradation into L-glutamate in Allorhizobium borbori

Class: Amino-acid degradation. Proteins placed by automatic annotation (unreviewed entries).

Sub-pathway: L-glutamate from L-proline
Step 2 of 2: L-glutamate gamma-semialdehyde dehydrogenase (EC 1.2.1.88); proline dehydrogenase (EC 1.5.5.2). Genes: GGQ66_000388 (A0A7W6NZM2)
  L-glutamate 5-semialdehyde + NAD(+) + H2O = L-glutamate + NADH + 2 H(+) [RHEA:30235]
  L-proline + a quinone = (S)-1-pyrroline-5-carboxylate + a quinol + H(+) [RHEA:23784]
